Fructose and mannose metabolism - Lactiplantibacillus brownii
KEGG pathway lbs00051
Organism: Lactiplantibacillus brownii (Prokaryotes > Bacteria > Bacilli > Lactiplantibacillus)
Derived from the reference map by orthology, which does not show that the pathway is active here.
Only part of this genome's gene assignments is listed here.
Class: Metabolism > Carbohydrate metabolism

## Reactions
* D-Fructose 6-phosphate <=> D-Mannose 6-phosphate. D-Mannose 6-phosphate <=> D-Fructose 6-phosphate (R00772, EC 5.3.1.8). Catalysed by mannose-6-phosphate isomerase: pmi (MH1LPH_18990).
* D-Fructose => D-Fructose 6-phosphate. ATP + D-Fructose <=> ADP + D-Fructose 6-phosphate (R00760, EC 2.7.1.4). Catalysed by fructokinase: sacK2 (MH1LPH_27950).
* D-Fructose 6-phosphate => D-Fructose 1,6-bisphosphate. ATP + D-Fructose 6-phosphate <=> ADP + D-Fructose 1,6-bisphosphate (R00756, EC 2.7.1.11). Catalysed by 6-phosphofructokinase 1: pfkA (MH1LPH_14510).
* D-Fructose 1,6-bisphosphate <=> D-Glyceraldehyde 3-phosphate. D-Fructose 1,6-bisphosphate <=> Glycerone phosphate + D-Glyceraldehyde 3-phosphate (R01068, EC 4.1.2.13). Catalysed by fructose-bisphosphate aldolase, class II: fba (MH1LPH_02880).
* D-Glyceraldehyde 3-phosphate <=> Glycerone phosphate (R01015, EC 5.3.1.1). Catalysed by triosephosphate isomerase (TIM): tpiA (MH1LPH_06020).
* D-Fructose 1-phosphate <=> Glycerone phosphate + D-Glyceraldehyde (R02568, EC 4.1.2.13). Catalysed by fructose-bisphosphate aldolase, class II: fba.
* D-Fructose 1-phosphate => D-Fructose 1,6-bisphosphate. ATP + D-Fructose 1-phosphate <=> ADP + D-Fructose 1,6-bisphosphate (R13203, EC 2.7.1.56). Catalysed by 1-phosphofructokinase: fruK (MH1LPH_15560).
* D-Fructose => D-Fructose 1-phosphate. Protein N(pi)-phospho-L-histidine + D-Fructose <=> Protein histidine + D-Fructose 1-phosphate (R03232, EC 2.7.1.202). Catalysed by fructose PTS system EIIB component: pts10B (MH1LPH_04760); fructose PTS system EIIBC or EIIC component: fruA (MH1LPH_15570).
* D-Mannose => D-Mannose 6-phosphate. Protein N(pi)-phospho-L-histidine + D-Mannose <=> Protein histidine + D-Mannose 6-phosphate (R02630, EC 2.7.1.191). Catalysed by mannose PTS system EIIA component: pts10A (MH1LPH_04750); mannose PTS system EIIAB component: pts9AB (MH1LPH_04700); mannose PTS system EIIC component: pts9C (MH1LPH_04710); mannose PTS system EIID component: pts9D (MH1LPH_04720).
* D-Sorbitol => Sorbitol 6-phosphate. Protein N(pi)-phospho-L-histidine + D-Sorbitol <=> Protein histidine + Sorbitol 6-phosphate (R05820, EC 2.7.1.198). Catalysed by glucitol/sorbitol PTS system EIIA component: pts17A (MH1LPH_16460).
* D-Mannitol 1-phosphate <=> D-Fructose 6-phosphate. D-Mannitol 1-phosphate + NAD+ <=> D-Fructose 6-phosphate + NADH + H+ (R00758, EC 1.1.1.17). Catalysed by mannitol-1-phosphate 5-dehydrogenase: mtlD (MH1LPH_02120).
* Mannitol => D-Mannitol 1-phosphate. Protein N(pi)-phospho-L-histidine + Mannitol <=> Protein histidine + D-Mannitol 1-phosphate (R02704, EC 2.7.1.197). Catalysed by mannitol PTS system EIIA component: pts2A (MH1LPH_02110); mannitol PTS system EIICBA or EIICB component: pts2CB (MH1LPH_02090).
